Valine, leucine and isoleucine degradation in Klebsiella africana
Subsystem of 2489010.4 (emmamglass/ProbioticsAndWomensHealth), a genome-scale metabolic model of Klebsiella africana. It holds 17 reactions and 20 genes.
The model file names no subsystems; reactions are grouped by the subsystem or pathway that their identifiers have in BiGG, VMH, KEGG or MetaCyc, so a group may be only a fragment of its pathway.
Identifiers like rey:O5Y_28460 are KEGG genes, often of other species, which seem to stand in for this genome's matching genes.

reaction | equation | compartment | EC | gene rule | PMID
rxn27956_c: Isovaleryl-Coa Dehydrogenase | Isovaleryl-CoA + FAD <=> Dimethylacryloyl-CoA + FADH2 | cytosol | 1.3.8.4, 1.3.99.10, 1.3.99.3 | rey:O5Y_28460 or flh:EJ997_05905 or otk:C6570_04290 | -
rxn35541_c: Enoyl-Coa Hydratase, 3-Hydroxyisovaleryl-Coa Forming | H2O + Dimethylacryloyl-CoA <=> 3-Hydroxyisovaleryl-CoA | cytosol | 4.2.1.17 | kpu:KP1_3973 or kqv:B8P98_26540 or kqv:B8P98_15245 or dex:HWD60_13890 | -
rxn02926_c: L-3-Amino-isobutanoate:2-oxoglutarate aminotransferase | L-3-Amino-isobutyrate + 2-Oxoglutarate <=> 3-Oxo-2-methylpropanoate + L-Glutamate | cytosol | 2.6.1.22 | kqu:AVR78_09595 | -
rxn38055_c: Valine Transaminase | 2-Oxoglutarate + L-Valine <=> L-Glutamate + 3-Methyl-2-oxobutanoate | cytosol | 2.6.1.42, 2.6.1.6 | kpn:KPN_04269 | -
rxn38053_c: Isoleucine Transaminase | L-Isoleucine + 2-Oxoglutarate <=> 3MOP + L-Glutamate | cytosol | 2.6.1.42 | kpn:KPN_04269 | -
rxn38054_c: BRANCHED-CHAINAMINOTRANSFERLEU-RXN | L-Leucine + 2-Oxoglutarate <=> 4MOP + L-Glutamate | cytosol | 2.6.1.42, 2.6.1.6, 2.6.1.67 | kpn:KPN_04269 | -
rxn35554_c: 3-methyl-2-oxobutanoate dehydrogenase, 4-Methyl-2-oxopentanoate transforming | TPP + H+ + 4MOP <=> 3-Methyl-1-hydroxybutyl-TPP + CO2 | cytosol | 1.2.4.4 | sta:STHERM_c19760 | -
rxn35553_c: 3-methyl-2-oxobutanoate dehydrogenase, 3-Methyl-2-oxopentanoate transforming | TPP + H+ + 3MOP <=> 2-Methyl-1-hydroxybutyl-TPP + CO2 | cytosol | 1.2.4.4 | sta:STHERM_c19760 | -
rxn35549_c: 3-methyl-2-oxobutanoate dehydrogenase | TPP + H+ + 3-Methyl-2-oxobutanoate <=> CO2 + 2-Methyl-1-hydroxypropyl-TPP | cytosol | 1.2.4.4 | sta:STHERM_c19760 | -
rxn35551_c: 3-methyl-2-oxobutanoate dehydrogenase, 2-Methyl-1-hydroxypropyl-ThPP transforming | 2-Methyl-1-hydroxypropyl-TPP + Lipoamide <=> TPP + S-(2-Methylpropionyl)-dihydrolipoamide | cytosol | 1.2.4.4 | sta:STHERM_c19760 | -
rxn35545_c: (2S,3S)-3-hydroxy-2-methylbutanoyl-CoA:NAD+ oxidoreductase | 2-methyl-3-hydroxy-butyryl-CoA + NAD <=> 2-Methylacetoacetyl-CoA + NADH + H+ | cytosol | 1.1.1.178, 1.1.1.35 | kpu:KP1_3973 or kqv:B8P98_26540 | -
rxn33120_c: Acetyl-Coa C-Acyltransferase | CoA + 2-Methylacetoacetyl-CoA <=> Acetyl-CoA + Propionyl-CoA | cytosol | 2.3.1.16, 2.3.1.9 | kpu:KP1_3974 or kqu:AVR78_05555 or kpp:A79E_2693 | -
rxn35548_c: Methylmalonate-Semialdehyde Dehydrogenase (Acylating) | NAD + CoA + (2S)-2-methyl-3-oxopropanoate <=> NADH + CO2 + Propionyl-CoA | cytosol | 1.2.1.27 | kpn:KPN_04670 | -
rxn02949_c: (S)-3-Hydroxyisobutyryl-CoA hydro-lyase | Methacrylyl-CoA + H2O <=> (S)-3-Hydroxyisobutyryl-CoA | cytosol | 4.2.1.17 | kpu:KP1_3973 or kqv:B8P98_26540 or kqv:B8P98_15245 or dex:HWD60_13890 | -
rxn35544_c: 3-Hydroxy-2-methylpropanoate:NAD+ oxidoreductase | (2R)-3-hydroxy-2-methylpropanoate + NAD <=> (2S)-2-methyl-3-oxopropanoate + NADH + H+ | cytosol | 1.1.1.31, 1.1.1.35 | kpu:KP1_3973 or kqv:B8P98_26540 or agg:C1N71_08175 or kph:KPNIH24_15165 or mauu:NCTC10437_02754 or brx:BH708_16175 or nen:NCHU2750_39990 | -
rxn37861_c: Unsaturated Acyl-Coa Hydratase | 2-methyl-3-hydroxy-butyryl-CoA <=> Tiglyl-CoA + H2O | cytosol | 4.2.1.17 | kpu:KP1_3973 or kqv:B8P98_26540 or kqv:B8P98_15245 or dex:HWD60_13890 | -
rxn20202_c: (R)-Methylmalonyl-Coa Coa-Carbonylmutase | L-methylmalonyl-CoA <=> Succinyl-CoA | cytosol | 5.4.99.2 | lis:LIL_20263 | -